Oxidative phosphorylation in Paractinoplanes brasiliensis

Class: Energy metabolism. Proteins placed by automatic annotation (unreviewed entries).

Member: cytochrome-c oxidase (EC 7.1.1.9). Genes: C8E87_0035 (A0A4R6JPC7), C8E87_2115 (A0A4R6JQ48)
  4 Fe(II)-[cytochrome c] + O2 + 8 H(+)(in) = 4 Fe(III)-[cytochrome c] + 2 H2O + 4 H(+)(out) [RHEA:11436]
